# mTOR signaling pathway - Exaiptasia diaphana (Aiptasia)
KEGG pathway epa04150
Organism: Exaiptasia diaphana (Aiptasia) (Eukaryotes > Animals > other Eumetazoa > Cnidarians)
Projected from a reference pathway through KEGG orthologs, so not all of it need apply to this organism.
Only part of this genome's gene assignments is listed here.
Class: Environmental Information Processing > Signal transduction

[Interactions and regulation (reference wiring, genes placed by orthology)]
  110241047 [MIOS] group (110241047 [MIOS], 110248772 [SEH1], 110241825 [WDR24], 114574302 [WDR59], 110247286 [SEC13]) inhibits 110232609 [DEPDC5]/110233594 [NPRL2]/110241283 [NPRL3].
  110232609 [DEPDC5]/110233594 [NPRL2]/110241283 [NPRL3] inhibits 110234173 [RRAGA_B].
  AMP activates 110241483 [PRKAA].
  110241483 [PRKAA] activates the complex of 110245765 [TSC1]/110239965 [TSC2] + 110242577 [TBC1D7] by phosphorylation.
  110241483 [PRKAA] inhibits 110251691 [MTOR] by phosphorylation.
  The complex of 110245765 [TSC1]/110239965 [TSC2] + 110242577 [TBC1D7] inhibits 110254731 [RHEB].
  110254731 [RHEB] activates 110251691 [MTOR].
  110251691 [MTOR] binds 110237653 [MLST8], 110238896 [RAPTOR] and 110251456 [TTI1].
  110251691 [MTOR] activates 110232746 [CLIP1], 110234329 [LPIN] and 110232607 [RPS6KB] by phosphorylation.
  110251691 [MTOR] inhibits 110246352 [ULK2] by phosphorylation.
  110232607 [RPS6KB] activates 110250785 [EIF4B] and 110243058 [RP-S6e] by phosphorylation.
  The complex of 110239653 [STK11] + 110254689 [STRADA] + 110242601 [CAB39] activates 110241483 [PRKAA] by phosphorylation.
  110251138 [ATPeV1A] group (110251138 [ATPeV1A], 110238546 [ATPeV1B], 110249616 [ATPeV1C], 110233891 [ATPeV1D], 110232990 [ATPeV1E], 110250767 [ATPeV1F], 110237775 [ATPeV1G], 110237583 [ATPeV1H]) activates 110245084 [LAMTOR1] group (110245084 [LAMTOR1], 110248908 [LAMTOR2], 110231769 [LAMTOR3], 110242013 [LAMTOR4], 110247187 [LAMTOR5]).
  110245084 [LAMTOR1] group activates 110234173 [RRAGA_B].
  110234173 [RRAGA_B] activates 110251691 [MTOR].
  110232543 [FNIP2] activates 110234173 [RRAGA_B].
  110232330 [WNT1] group (110232330 [WNT1], 110234822 [WNT2], 110254002 [WNT4], 110242534 [WNT5], 110250756 [WNT6], 110237148 [WNT7], 110237129 [WNT8], 110250757 [WNT10], 110242531 [WNT16]) activates the complex of 110238026 [FZD1_7] group (110238026 [FZD1_7], 110242421 [FZD4], 110242837 [FZD5_8], 110242420 [FZD9_10]) + 110249342 [LRP5_6]/110249716 [LRP5_6].
  The complex of 110238026 [FZD1_7] group + 110249342 [LRP5_6]/110249716 [LRP5_6] activates 110241768 [DVL]/110247760 [DVL].
  110241768 [DVL]/110247760 [DVL] inhibits 110246760 [GSK3B].
  110246760 [GSK3B] activates the complex of 110245765 [TSC1]/110239965 [TSC2] + 110242577 [TBC1D7] by phosphorylation.
  110238026 [FZD1_7] group binds 110249342 [LRP5_6]/110249716 [LRP5_6].
  110253347 [DEPTOR] inhibits 110251691 [MTOR].
  110238105 [GRB2] activates 110238840 [SOS].
  110238840 [SOS] activates 110237381 [KRAS].
  110237381 [KRAS] activates 110238451 [BRAF].
  110238451 [BRAF] activates 110245894 [MAP2K2]/110250375 [MAP2K2] by phosphorylation.
  110245894 [MAP2K2]/110250375 [MAP2K2] activates 110247086 [ERK] by phosphorylation.
  110247086 [ERK] activates 110234626 [RPS6KA] by phosphorylation.
  110247086 [ERK] inhibits the complex of 110245765 [TSC1]/110239965 [TSC2] + 110242577 [TBC1D7] by phosphorylation.
  110234626 [RPS6KA] inhibits the complex of 110245765 [TSC1]/110239965 [TSC2] + 110242577 [TBC1D7] by phosphorylation.
  110254143 [PTEN] inhibits Phosphatidylinositol-3,4,5-trisphosphate by phosphorylation.
  Phosphatidylinositol-3,4,5-trisphosphate activates 110253154 [PDPK1].
  110253154 [PDPK1] activates 110244155 [AKT] by phosphorylation.
  110244155 [AKT] activates 110254140 [IKBKA].
  110244155 [AKT] inhibits the complex of 110245765 [TSC1]/110239965 [TSC2] + 110242577 [TBC1D7] by phosphorylation.
  110254140 [IKBKA] activates 110251691 [MTOR] by phosphorylation.
  110251691 [MTOR] binds 110253233 [RICTOR].
  110251691 [MTOR] activates 110239169 [RHOA] by phosphorylation.
  110253233 [RICTOR] binds 110236771 [MAPKAP1] and 110236198 [PRR5].
  110239539 [PIK3R1_2_3] activates Phosphatidylinositol-3,4,5-trisphosphate.
  110239539 [PIK3R1_2_3] activates 110251691 [MTOR] by phosphorylation.

[Genes]
  110234822: wingless-type MMTV integration site family, member 2 [K00182]
  110254002: protein Wnt-4 isoform X2 [K00408]
  110242534: wingless-type MMTV integration site family, member 5 [K00444]
  110250756: wingless-type MMTV integration site family, member 6 [K00445]
  110237148: protein Wnt-1 [K00572]
  110237129: protein Wnt-8b [K00714]
  110254143: phosphatidylinositol 3,4,5-trisphosphate 3-phosphatase and dual-specificity protein phosphatase PTEN [K01110; EC 3.1.3.16, 3.1.3.48, 3.1.3.67]
  110250757: wingless-type MMTV integration site family, member 10 [K01357]
  110242531: wingless-type MMTV integration site family, member 16 [K01558]
  110237583: V-type H+-transporting ATPase subunit H [K02144]
  110251138: V-type proton ATPase catalytic subunit A [K02145; EC 7.1.2.2]
  110238546: V-type H+-transporting ATPase subunit B [K02147]
  110249616: V-type H+-transporting ATPase subunit C [K02148]
  110233891: V-type H+-transporting ATPase subunit D [K02149]
  110232990: V-type H+-transporting ATPase subunit E [K02150]
  110250767: V-type H+-transporting ATPase subunit F [K02151]
  110237775: V-type H+-transporting ATPase subunit G [K02152]
  110241768: segment polarity protein dishevelled homolog DVL-3 isoform X1 [K02353]
  110247760: segment polarity protein dishevelled homolog DVL-3 isoform X2 [K02353]
  110242421: frizzled 4 [K02354]
  110242837: frizzled 5/8 [K02375]
  110238026: frizzled 1/7 [K02432]
  110239539: phosphoinositide-3-kinase regulatory subunit alpha/beta/delta [K02649]
  110242420: frizzled 9/10 [K02842]
  110243058: small subunit ribosomal protein S6e [K02991]
  110249342: uncharacterized protein LOC110249342 [K03068]
  110249716: low-density lipoprotein receptor-related protein 6 [K03068]
  110246760: glycogen synthase kinase-3 beta [K03083; EC 2.7.11.26]
  110238840: son of sevenless [K03099]
  110232330: wingless-type MMTV integration site family, member 1 [K03209]
  110250785: translation initiation factor 4B [K03258]
  110242045: eukaryotic translation initiation factor 4E type 2 [K03259]
  110238105: growth factor receptor-bound protein 2 [K04364]
  110238451: serine/threonine-protein kinase A-Raf [K04365; EC 2.7.11.1]
  110245894: dual specificity mitogen-activated protein kinase kinase 2 [K04369; EC 2.7.12.2]
  110250375: dual specificity mitogen-activated protein kinase kinase 2-like [K04369; EC 2.7.12.2]
  110231769: ragulator complex protein LAMTOR3 [K04370]
  110247086: mitogen-activated protein kinase 1 [K04371; EC 2.7.11.24]
  110234626: ribosomal protein S6 kinase alpha-2 [K04373; EC 2.7.11.1]
  110244155: RAC-gamma serine/threonine-protein kinase [K04456; EC 2.7.11.1]
  110254140: inhibitor of nuclear factor kappa-B kinase subunit alpha [K04467; EC 2.7.11.10]
  110239169: ras-like GTP-binding protein RHO [K04513]
  110232607: ribosomal protein S6 kinase beta-1 [K04688; EC 2.7.11.1]
  110253154: 3-phosphoinositide-dependent protein kinase 1 [K06276; EC 2.7.11.1]
  110241483: 5'-AMP-activated protein kinase catalytic subunit alpha-2 [K07198; EC 2.7.11.31]
  110251691: serine/threonine-protein kinase mTOR [K07203; EC 2.7.11.1]
  110238896: regulatory associated protein of mTOR [K07204]
  110245765: tuberous sclerosis 1 [K07206]
  110239965: tuberous sclerosis 2 [K07207]
  110254731: Ras homolog enriched in brain [K07208]
  110239653: serine/threonine-protein kinase STK11 [K07298; EC 2.7.11.1]
  110237381: GTPase KRas [K07827]
  110237653: target of rapamycin complex subunit LST8 [K08266]
  110253233: rapamycin-insensitive companion of mTOR [K08267]
  110246352: serine/threonine-protein kinase unc-51 isoform X1 [K08269; EC 2.7.11.1]
  110254689: STE20-related kinase adapter protein alpha isoform X1 [K08271]
  110242601: calcium binding protein 39 [K08272]
  110232746: CAP-Gly domain-containing linker protein 1 [K10421]
  110247286: protein transport protein SEC13 [K14004]
  110248772: nucleoporin SEH1 [K14299]
  110234329: phosphatidate phosphatase LPIN3 [K15728; EC 3.1.3.4]
  110234173: Ras-related GTP-binding protein A/B [K16185]
  110247187: ragulator complex protein LAMTOR5 [K16344]
  110242577: TBC1 domain family member 7 [K20396]
  110245084: ragulator complex protein LAMTOR1 [K20397]
  110248908: ragulator complex protein LAMTOR2 [K20398]
  110242013: ragulator complex protein LAMTOR4 [K20399]
  110232543: folliculin-interacting protein 2 [K20401]
  110253347: DEP domain-containing mTOR-interacting protein [K20402]
  110251456: TELO2-interacting protein 1 [K20403]
  110232609: SEA/GATOR complex protein SEA1/DEPDC5 [K20404]
  110233594: nitrogen permease regulator 2 [K20405]
  110241283: nitrogen permease regulator 3 [K20406]
  110241047: SEA/GATOR complex protein SEA4/MIOS [K20407]
  110241825: SEA/GATOR complex protein SEA2/WDR24 [K20408]
  114574302: SEA/GATOR complex protein SEA3/WDR59 [K20409]
  110236771: target of rapamycin complex 2 subunit MAPKAP1/AVO1 [K20410]
  110236198: proline-rich protein 5 [K20411]
